Ketone body catabolism

Organism: Drosophila melanogaster
Source: Reactome R-DME-77108; GO: ketone body catabolic process (GO:0046952)

Inferred computationally, by protein orthology, from the curated human pathway; names of forms and residue numbers follow that pathway's proteins.

PMID: 21479626

Part of: Ketone body metabolism

Steps in order:

1. D-beta hydroxybutyrate+NAD+ <=> acetoacetate+NADH+H+
bHBA + NAD -> NADH + H+ + ACA
Takes place in: mitochondrial matrix
Catalyst: BDH1 tetramer, 3-hydroxybutyrate dehydrogenase activity (EC 1.1.1.30)
Where:
  bHBA = (R)-3-hydroxybutyric acid
  ACA = acetoacetic acid
  BDH1 tetramer = complex of 4 sro
PMID: 1639787
Next: step 2

2. acetoacetate + succinyl-CoA <=> acetoacetyl-CoA + succinate
ACA + SUCC-CoA -> SUCCA + ACA-CoA
Takes place in: mitochondrial matrix
Catalyst: OXCT dimers, succinyl-CoA:3-oxo-acid CoA-transferase activity (EC 2.8.3.5)
Where:
  SUCC-CoA = succinyl-CoA(5-)
  SUCCA = succinate(2-)
  ACA-CoA = acetoacetyl-CoA(4-)
  OXCT dimers = any of OXCT1 dimer, OXCT2 dimer
  OXCT1 dimer = complex of 2 Scot(40-520)
  OXCT2 dimer = complex of 2 Scot(40-517)
PMID: 8751852, 11756565
Next: step 3

3. acetoacetyl-CoA + CoA <=> 2 acetyl-CoA
CoA + ACA-CoA -> 2 Ac-CoA
Takes place in: mitochondrial matrix
Catalyst: ACAT1 tetramer, acetyl-CoA C-acetyltransferase activity (EC 2.3.1.9)
Where:
  CoA = coenzyme A(4-)
  Ac-CoA = acetyl-CoA(4-)
  ACAT1 tetramer = complex of 4 ACAT1(35-427)
PMID: 3709573

Members (3): Acat1, SCOT, sro